One subsystem of EMBL GEMs Actinomadura kijaniata NBRC 14229, a genome-scale metabolic model of Actinomadura kijaniata NBRC 14229: 6 reactions and 3 genes.
The model file names no subsystems; reactions are grouped by the subsystem or pathway that their identifiers have in BiGG, VMH, KEGG or MetaCyc, so a group may be only a fragment of its pathway.

1. Alpha-glucuronidase, de-branching xylan
   H2O + Xylan (4 backbone units, 1 glcur side chain) <=> D-Glucuronate + Xylotetraose  (cytosol)

2. Exo-xylosidase
   3 H2O + Xylotetraose <=> 4 D-Xylose  (cytosol)
   Genes: WP_067812085.1 or WP_067819794.1

3. Exo-xylosidase
   2 H2O + Xylotriose <=> 3 D-Xylose  (cytosol)
   Genes: WP_067812085.1 or WP_067819794.1

4. Exo-xylosidase
   H2O + Xylobiose <=> 2 D-Xylose  (cytosol)
   Genes: WP_067812085.1 or WP_067819794.1

5. Xylanase (endo-acting) (extracellular)
   H2O + Xylan (12 backbone units, 3 glcur side chain) => Xylan (4 backbone units, 1 glcur side chain) + Xylan (8 backbone units, 2 glcur side chain)  (extracellular space)
   Genes: WP_083999887.1

6. Xylanase (endo-acting) (extracellular)
   H2O + Xylan (8 backbone units, 2 glcur side chain) => 2 Xylan (4 backbone units, 1 glcur side chain)  (extracellular space)
   Genes: WP_083999887.1

Subsystem: Xylan Metabolism